Pathway: Amino sugar and nucleotide sugar metabolism - Bacillus arachidis
KEGG pathway bard00520
Organism: Bacillus arachidis (Prokaryotes > Bacteria > Bacilli > Bacillus)
Derived from the reference map by orthology, which does not show that the pathway is active here.
Only part of this genome's gene assignments is listed here.
Class: Metabolism > Glycan biosynthesis and metabolism

## UDP-MurNAc biosynthesis, Fru-6P => UDP-MurNAc (module M00995, complete in this genome)
1) D-Fructose 6-phosphate => D-Glucosamine 6-phosphate. L-Glutamine + D-Fructose 6-phosphate <=> L-Glutamate + D-Glucosamine 6-phosphate (R00768, EC 2.6.1.16). Catalysed by glutamine---fructose-6-phosphate transaminase (isomerizing): glmS (QRY57_02660).
2) D-Glucosamine 6-phosphate <=> alpha-D-Glucosamine 1-phosphate. alpha-D-Glucosamine 1-phosphate <=> D-Glucosamine 6-phosphate (R02060, EC 5.4.2.10). Catalysed by phosphoglucosamine mutase: glmM (QRY57_02655).
3) alpha-D-Glucosamine 1-phosphate => N-Acetyl-alpha-D-glucosamine 1-phosphate. Acetyl-CoA + alpha-D-Glucosamine 1-phosphate <=> CoA + N-Acetyl-alpha-D-glucosamine 1-phosphate (R05332, EC 2.3.1.157). Catalysed by bifunctional UDP-N-acetylglucosamine pyrophosphorylase / glucosamine-1-phosphate N-acetyltransferase: glmU (QRY57_01925).
4) N-Acetyl-alpha-D-glucosamine 1-phosphate => UDP-N-acetyl-alpha-D-glucosamine. UTP + N-Acetyl-alpha-D-glucosamine 1-phosphate <=> Diphosphate + UDP-N-acetyl-alpha-D-glucosamine (R00416, EC 2.7.7.23). Catalysed by bifunctional UDP-N-acetylglucosamine pyrophosphorylase / glucosamine-1-phosphate N-acetyltransferase: glmU.
5) UDP-N-acetyl-alpha-D-glucosamine => UDP-N-acetyl-3-(1-carboxyvinyl)-D-glucosamine. Phosphoenolpyruvate + UDP-N-acetyl-alpha-D-glucosamine <=> UDP-N-acetyl-3-(1-carboxyvinyl)-D-glucosamine + Orthophosphate (R00660, EC 2.5.1.7). Catalysed by UDP-N-acetylglucosamine 1-carboxyvinyltransferase: murA (QRY57_25975), murA (QRY57_26205).
6) UDP-N-acetyl-3-(1-carboxyvinyl)-D-glucosamine => UDP-N-acetylmuramate. UDP-N-acetylmuramate + NAD+ <=> UDP-N-acetyl-3-(1-carboxyvinyl)-D-glucosamine + NADH + H+ (R03191, EC 1.3.1.98). Catalysed by UDP-N-acetylmuramate dehydrogenase: murB (QRY57_19320), murB (QRY57_24940). Alternatively: UDP-N-acetylmuramate + NADP+ <=> UDP-N-acetyl-3-(1-carboxyvinyl)-D-glucosamine + NADPH + H+ (R03192, EC 1.3.1.98). Catalysed by UDP-N-acetylmuramate dehydrogenase: murB.

## UDP-Glc biosynthesis, Glc => UDP-Glc (module M00549, complete in this genome)
1) alpha-D-Glucose => alpha-D-Glucose 6-phosphate. ATP + alpha-D-Glucose <=> ADP + alpha-D-Glucose 6-phosphate (R01786, EC 2.7.1.2). Catalysed by glucokinase: QRY57_21060.
2) alpha-D-Glucose 6-phosphate <=> D-Glucose 1-phosphate. D-Glucose 1-phosphate <=> alpha-D-Glucose 6-phosphate (R00959, EC 5.4.2.2). Catalysed by phosphoglucomutase: QRY57_24265.
3) D-Glucose 1-phosphate <=> UDP-glucose. UTP + D-Glucose 1-phosphate <=> Diphosphate + UDP-glucose (R00289, EC 2.7.7.9). Catalysed by UTP--glucose-1-phosphate uridylyltransferase: galU (QRY57_24235), galU (QRY57_25890).

## UDP-Gal biosynthesis, Gal => UDP-Gal (module M00554, complete in this genome)
1) alpha-D-Galactose => alpha-D-Galactose 1-phosphate. ATP + alpha-D-Galactose <=> ADP + alpha-D-Galactose 1-phosphate (R01092, EC 2.7.1.6). Catalysed by galactokinase: QRY57_23615.
2) alpha-D-Galactose 1-phosphate <=> UDP-alpha-D-galactose. UDP-glucose + alpha-D-Galactose 1-phosphate <=> D-Glucose 1-phosphate + UDP-alpha-D-galactose (R00955, EC 2.7.7.12). Catalysed by UDPglucose--hexose-1-phosphate uridylyltransferase: galT (QRY57_23610).

## UDP-GlcA/GalA biosynthesis, UDP-Glc => UDP-GlcA => UDP-GalA (module M00999, complete in this genome)
1) UDP-glucose => UDP-glucuronate. UDP-glucose + H2O + 2 NAD+ <=> UDP-glucuronate + 2 NADH + 2 H+ (R00286, EC 1.1.1.22). Catalysed by UDPglucose 6-dehydrogenase: QRY57_25415.
2) UDP-glucuronate <=> UDP-D-galacturonate (R01385, EC 5.1.3.6). Catalysed by UDP-glucuronate 4-epimerase: QRY57_22250.

## GDP-Man biosynthesis, Man => GDP-Man (module M01015, partly present)
1) D-Mannose => D-Mannose 6-phosphate. Reaction R01326.
2) D-Mannose 6-phosphate <=> D-Mannose 1-phosphate (R01818, EC 5.4.2.8). Catalysed by mannose-1-phosphate guanylyltransferase / phosphomannomutase: QRY57_21080.
3) D-Mannose 1-phosphate <=> GDP-mannose. GTP + D-Mannose 1-phosphate <=> Diphosphate + GDP-mannose (R00885, EC 2.7.7.13). Catalysed by mannose-1-phosphate guanylyltransferase / phosphomannomutase: QRY57_21080.

## Further reactions
  1,6-Anhydro-N-acetyl-beta-muramate => N-Acetylmuramic acid 6-phosphate. ATP + 1,6-Anhydro-N-acetyl-beta-muramate + H2O <=> ADP + N-Acetylmuramic acid 6-phosphate (R12755, EC 2.7.1.170). Catalysed by anhydro-N-acetylmuramic acid kinase: anmK (QRY57_03625).
  UDP-glucose <=> UDP-alpha-D-galactose (R00291, EC 5.1.3.2). Catalysed by UDP-glucose 4-epimerase: QRY57_06655, galE (QRY57_25685), galE (QRY57_25710).
  D-Glucosamine 6-phosphate => D-Fructose 6-phosphate. D-Glucosamine 6-phosphate + H2O <=> D-Fructose 6-phosphate + Ammonia (R00765, EC 3.5.99.6). Catalysed by glucosamine-6-phosphate deaminase: nagB (QRY57_20055).
  UDP-N-acetyl-alpha-D-glucosamine <=> UDP-N-acetyl-D-mannosamine (R00420, EC 5.1.3.14). Catalysed by UDP-N-acetylglucosamine 2-epimerase (non-hydrolysing): wecB (QRY57_25410).
  N-Acetyl-D-glucosamine 6-phosphate => D-Glucosamine 6-phosphate. N-Acetyl-D-glucosamine 6-phosphate + H2O <=> D-Glucosamine 6-phosphate + Acetate (R02059, EC 3.5.1.25). Catalysed by N-acetylglucosamine-6-phosphate deacetylase: nagA (QRY57_20060).
  N-Acetyl-D-glucosamine => N-Acetyl-D-glucosamine 6-phosphate. Protein N(pi)-phospho-L-histidine + N-Acetyl-D-glucosamine <=> Protein histidine + N-Acetyl-D-glucosamine 6-phosphate (R05199, EC 2.7.1.193). Catalysed by sugar PTS system EIIA component: QRY57_26130; N-acetylglucosamine PTS system EIICBA or EIICB component: nagE (QRY57_04205).
  N-Acetylmuramic acid 6-phosphate <=> N-Acetyl-D-glucosamine 6-phosphate. (R)-Lactate + N-Acetyl-D-glucosamine 6-phosphate <=> N-Acetylmuramic acid 6-phosphate + H2O (R08555, EC 4.2.1.126). Catalysed by N-acetylmuramic acid 6-phosphate etherase: murQ (QRY57_03630), murQ (QRY57_05950).
  N-Acetylmuramate => N-Acetylmuramic acid 6-phosphate. N-Acetylmuramate + Protein N(pi)-phospho-L-histidine <=> N-Acetylmuramic acid 6-phosphate + Protein histidine (R08559, EC 2.7.1.192). Catalysed by sugar PTS system EIIA component: QRY57_26130.
  alpha-D-Glucose 6-phosphate <=> beta-D-Fructose 6-phosphate (R02740, EC 5.3.1.9). Catalysed by glucose-6-phosphate isomerase: QRY57_24105.
  alpha-D-Glucose 6-phosphate <=> D-Fructose 6-phosphate (R13199, EC 5.3.1.9). Catalysed by glucose-6-phosphate isomerase: QRY57_24105.
  D-Glucose 1-phosphate <=> ADP-glucose. ATP + D-Glucose 1-phosphate <=> Diphosphate + ADP-glucose (R00948, EC 2.7.7.27). Catalysed by glucose-1-phosphate adenylyltransferase: QRY57_23930, QRY57_23935.
  D-Glucose 1-phosphate => dTDP-glucose. dTTP + D-Glucose 1-phosphate <=> Diphosphate + dTDP-glucose (R02328, EC 2.7.7.24). Catalysed by glucose-1-phosphate thymidylyltransferase: QRY57_07780.
  D-Glucose => alpha-D-Glucose 6-phosphate. Protein N(pi)-phospho-L-histidine + D-Glucose <=> Protein histidine + alpha-D-Glucose 6-phosphate (R02738, EC 2.7.1.199). Catalysed by sugar PTS system EIIA component: QRY57_26130; glucose PTS system EIICBA or EIICB component: ptsG (QRY57_20035).

## Modules complete in this genome
  UDP-Glc biosynthesis, Glc => UDP-Glc (M00549)
  UDP-Gal biosynthesis, Gal => UDP-Gal (M00554)
  UDP-GlcNAc biosynthesis, prokaryotes, Fru-6P => UDP-GlcNAc (M00909)
  UDP-MurNAc biosynthesis, Fru-6P => UDP-MurNAc (M00995)
  UDP-GlcA/GalA biosynthesis, UDP-Glc => UDP-GlcA => UDP-GalA (M00999)
